Pathway: Nucleocytoplasmic transport - Anomalospiza imberbis (cuckoo-finch)
KEGG pathway aib03013
Organism: Anomalospiza imberbis (cuckoo-finch) (Eukaryotes > Animals > Birds > Passeriformes)
Genes are placed on KEGG's reference pathway by orthology. The organism may not use every step.
Only part of this genome's gene assignments is listed here.
Class: Genetic Information Processing > Translation

Genes
* EEF1A1 (137470457): elongation factor 1-alpha [K03231]
* EEF1A2 (137484209): elongation factor 1-alpha [K03231]
* NMD3 (137479707): 60S ribosomal export protein NMD3 [K07562]
* TPR (137479180): nucleoprotein TPR [K09291]
* SUMO1 (137477289): small ubiquitin-related modifier [K12160]
* SUMO2 (137485189): small ubiquitin-related modifier [K12160]
* 137466761: ATP-dependent RNA helicase UAP56/SUB2 [K12812; EC 5.6.2.7]
* RBM8A (137463683): RNA-binding protein 8A [K12876]
* MAGOH (137478752): protein mago nashi [K12877]
* THOC1 (137474499): THO complex subunit 1 [K12878]
* THOC2 (137482501): THO complex subunit 2 [K12879]
* THOC3 (137483186): THO complex subunit 3 [K12880]
* ALYREF (137485369): THO complex subunit 4 [K12881]
* NCBP1 (137464910): nuclear cap-binding protein subunit 1 [K12882]
* NCBP2 (137479972): nuclear cap-binding protein subunit 2 [K12883]
* 137482761: nuclear cap-binding protein subunit 2 [K12883]
* EIF4A3 (137471870): ATP-dependent RNA helicase [K13025; EC 5.6.2.7]
* SNUPN (137482155): snurportin-1 [K13151]
* SRRM1 (137462371): serine/arginine repetitive matrix protein 1 [K13171]
* THOC5 (137484948): THO complex subunit 5 [K13174]
* SEC13 (137480902): protein transport protein SEC13 [K14004]
* NXT2 (137482524): NTF2-related export protein 1/2 [K14285]
* XPOT (137473960): exportin-T [K14288]
* XPO5 (137471164): exportin-5 [K14289]
* XPO1 (137471661): exportin-1 [K14290]
* PHAX (137465245): phosphorylated adapter RNA export protein [K14291]
* NUP50 (137474139): nuclear pore complex protein Nup50 [K14295]
* NUP153 (137461664): nuclear pore complex protein Nup153 [K14296]
* SEH1L (137475539): nucleoporin SEH1 [K14299]
* NUP133 (137471071): nuclear pore complex protein Nup133 [K14300]
* NUP107 (137473982): nuclear pore complex protein Nup107 [K14301]
* NUP160 (137476345): nuclear pore complex protein Nup160 [K14303]
* NUP85 (137485178): nuclear pore complex protein Nup85 [K14304]
* NUP58 (137468975): nucleoporin p58/p45 [K14307]
* NUP54 (137472815): nuclear pore complex protein Nup54 [K14308]
* NUP93 (137481251): nuclear pore complex protein Nup93 [K14309]
* NUP188 (137486206): nuclear pore complex protein Nup188 [K14311]
* NUP155 (137464776): nuclear pore complex protein Nup155 [K14312]
* NUP210 (137480441): nuclear pore complex protein Nup210 [K14314]
* NDC1 (137478763): nucleoporin NDC1 [K14315]
* POM121 (137485538): nuclear pore complex protein Nup121 [K14316]
* RANGAP1 (137474630): Ran GTPase-activating protein 1 [K14319]
* CASC3 (137486738): protein CASC3 [K14323]
* RNPS1 (137483932): RNA-binding protein with serine-rich domain 1 [K14325]
* UPF1 (137463050): regulator of nonsense transcripts 1 [K14326; EC 5.6.2.5, 5.6.2.3]
* UPF2 (137473645): regulator of nonsense transcripts 2 [K14327]
* UPF3A (137468465): regulator of nonsense transcripts 3 [K14328]
* UPF3B (137482487): regulator of nonsense transcripts 3 [K14328]
* KPNA6 (137462359): importin subunit alpha-6/7 [K15042]
* KPNA5 (137470702): importin subunit alpha-6/7 [K15042]
* KPNA7 (137483790): importin subunit alpha-1/8 [K15043]
* KPNA2 (137485283): importin subunit alpha-1/8 [K15043]
* TNPO3 (137473539): transportin-3 [K15436]
* CSE1L (137484343): exportin-2 (importin alpha re-exporter) [K18423]
* 137461730: ATP-dependent RNA helicase DDX19/DBP5 [K18655; EC 5.6.2.7]
* GLE1 (137486236): nucleoporin GLE1 [K18723]
* TNPO2 (137467331): transportin-2 [K18727]
* 137464250: transportin-1 [K18752]
* TNPO1 (137465172): transportin-1 [K18752]
* IPO7 (137476392): importin-7 [K20223]
* IPO9 (137462711): importin-9 [K20224]
* TMEM33 (137473165): transmembrane protein 33 [K20724]
* KPNA3 (137469429): importin subunit alpha-4/3 [K23583]
* KPNA4 (137479702): importin subunit alpha-4/3 [K23583]
* KPNA1 (137469278): importin subunit alpha-5 [K23940]
* 137471229: protein ELYS [K25129]
* XPO6 (137483443): exportin-6 [K25204]
